Butanoate metabolism in Planifilum fulgidum DSM 44945
Subsystem of EMBL GEMs Planifilum fulgidum DSM 44945, a genome-scale metabolic model of Planifilum fulgidum DSM 44945. It holds 4 reactions and 3 genes.
The model file names no subsystems; reactions are grouped by the subsystem or pathway that their identifiers have in BiGG, VMH, KEGG or MetaCyc, so a group may be only a fragment of its pathway.

reaction | equation | compartment | EC | gene rule | PMID
R R  butanediol dehydrogenase | NAD+ + R R 2 3 Butanediol ⇌ H+ + NADH + R Acetoin | cytosol | 1.1.1.4 | WP_092039561.1 | -
Acetoin dehydrogenase | NAD+ + R Acetoin → H+ + NADH + Diacetyl | cytosol | 1.1.1.303 | WP_092041898.1 | -
Acetoin dehydrogenase | NADP+ + R Acetoin → H+ + NADPH + Diacetyl | cytosol | - | WP_092041898.1 | -
HCO3 equilibration reaction | CO2 + H2O ⇌ H+ + Bicarbonate | cytosol | 4.2.1.1 | WP_092036467.1 (can also be spontaneous) | -